MapMan bin: Polyamine metabolism > putrescine biosynthesis > cytosolic pathway
Species: Pisum sativum
Database: MapMan bin assignment (PLAZA 5.0)
Identifier: 8.1.2
Parent bin: Polyamine metabolism > putrescine biosynthesis
Child terms with annotated genes: Polyamine metabolism > putrescine biosynthesis > cytosolic pathway > ornithine decarboxylase (1)

Polyamine metabolism > putrescine biosynthesis > cytosolic pathway > ornithine decarboxylase (1):
- Psat0s1018g0040
